LPS lipid A biosynthesis in Lichenicoccus roseus

Class: Bacterial outer membrane biogenesis. Proteins placed by automatic annotation (unreviewed entries).

Member: glucosamine-1-phosphate N-acetyltransferase (EC 2.3.1.157); UDP-N-acetylglucosamine diphosphorylase (EC 2.7.7.23). Genes: glmU (FE263_10975, A0A5R9J7S6)
  alpha-D-glucosamine 1-phosphate + acetyl-CoA = N-acetyl-alpha-D-glucosamine 1-phosphate + CoA + H(+) [RHEA:13725]
  N-acetyl-alpha-D-glucosamine 1-phosphate + UTP + H(+) = UDP-N-acetyl-alpha-D-glucosamine + diphosphate [RHEA:13509]
Member: UDP-3-O-(3-hydroxymyristoyl)glucosamine N-acyltransferase (EC 2.3.1.191). Genes: lpxD (FE263_01085, A0A5R9JE07)
  a UDP-3-O-[(3R)-3-hydroxyacyl]-alpha-D-glucosamine + a (3R)-hydroxyacyl-[ACP] = a UDP-2-N,3-O-bis[(3R)-3-hydroxyacyl]-alpha-D-glucosamine + holo-[ACP] + H(+) [RHEA:53836]
Member: lipid-A-disaccharide synthase (EC 2.4.1.182). Genes: lpxB (FE263_10480, A0A5R9J4D5)
  a lipid X + a UDP-2-N,3-O-bis[(3R)-3-hydroxyacyl]-alpha-D-glucosamine = a lipid A disaccharide + UDP + H(+) [RHEA:67828]
